Heme O biosynthesis in Pukyongiella litopenaei

Class: Porphyrin-containing compound metabolism. Proteins placed by automatic annotation (unreviewed entries).

Sub-pathway: heme O from protoheme
Step 1 of 1: heme o synthase (EC 2.5.1.141). Genes: ctaB (C6Y53_03030, A0A2S0MUU8)
  heme b + (2E,6E)-farnesyl diphosphate + H2O = Fe(II)-heme o + diphosphate [RHEA:28070]
